Siroheme biosynthesis in Polaromonas vacuolata

Class: Porphyrin-containing compound metabolism. Proteins placed by automatic annotation (unreviewed entries).

Other members. Genes: cysG_1 (HC248_02252, A0A6H2HAN5)
